Propanoate metabolism - Hyperoodon ampullatus (northern bottlenose whale)
KEGG pathway hamp00640
Organism: Hyperoodon ampullatus (northern bottlenose whale)
Genes are placed on KEGG's reference pathway by orthology. The organism may not use every step.
Only part of this genome's gene assignments is listed here.
Class: Metabolism > Carbohydrate metabolism

Malonate semialdehyde pathway, propanoyl-CoA => acetyl-CoA (module M00013, partly present)
1. Propanoyl-CoA <=> Propenoyl-CoA. Propanoyl-CoA + Oxygen <=> Propenoyl-CoA + Hydrogen peroxide (R12356, EC 1.3.3.6). Catalysed by acyl-CoA oxidase: ACOX3 (307056445), ACOX1 (307068205).
2. Propenoyl-CoA <=> 3-Hydroxypropionyl-CoA. 3-Hydroxypropionyl-CoA <=> Propenoyl-CoA + H2O (R03045, EC 4.2.1.17). Catalysed by enoyl-CoA hydratase: ECHS1 (307062521); enoyl-CoA hydratase / 3-hydroxyacyl-CoA dehydrogenase / 3,2-trans-enoyl-CoA isomerase: EHHADH (307053596); enoyl-CoA hydratase / long-chain 3-hydroxyacyl-CoA dehydrogenase: HADHA (307064524).
3. 3-Hydroxypropionyl-CoA => 3-Hydroxypropanoate. 3-Hydroxypropanoate + CoA <=> 3-Hydroxypropionyl-CoA + H2O (R03158, EC 3.1.2.4). Catalysed by 3-hydroxyisobutyryl-CoA hydrolase: HIBCH (307056906).
4. 3-Hydroxypropanoate <=> 3-Oxopropanoate. Reaction R01608.
5. 3-Oxopropanoate => Acetyl-CoA. Reaction R00705 or R00706.

Propanoyl-CoA metabolism, propanoyl-CoA => succinyl-CoA (module M00741, partly present)
1. Propanoyl-CoA => (S)-Methylmalonyl-CoA. ATP + Propanoyl-CoA + HCO3- <=> ADP + Orthophosphate + (S)-Methylmalonyl-CoA (R01859, EC 6.4.1.3). Catalysed by propionyl-CoA carboxylase alpha subunit: PCCA (307065126); propionyl-CoA carboxylase beta subunit: PCCB (307053179).
2. (S)-Methylmalonyl-CoA <=> (R)-Methylmalonyl-CoA. Reaction R02765.
3. (R)-Methylmalonyl-CoA <=> Succinyl-CoA (R00833, EC 5.4.99.2). Catalysed by methylmalonyl-CoA mutase: MMUT (307059697).

Further reactions
  Propanoyl-CoA <=> Propionyladenylate. Propionyladenylate + CoA <=> AMP + Propanoyl-CoA (R00926, EC 6.2.1.1, 6.2.1.17). Catalysed by acetyl-CoA synthetase: ACSS1 (307062847), ACSS2 (307063788); propionyl-CoA synthetase: ACSS3 (307060059).
  Propionyladenylate <=> Propanoate. ATP + Propanoate <=> Diphosphate + Propionyladenylate (R01354, EC 6.2.1.1, 6.2.1.17). Catalysed by acetyl-CoA synthetase: ACSS1, ACSS2; propionyl-CoA synthetase: ACSS3.
  Thiamin diphosphate + 2-Oxobutanoate => 2-(alpha-Hydroxypropyl)thiamine diphosphate. 2-Oxobutanoate + Thiamin diphosphate <=> 2-(alpha-Hydroxypropyl)thiamine diphosphate + CO2 (R10996, EC 1.2.4.4). Catalysed by 2-oxoisovalerate dehydrogenase E1 component subunit alpha: BCKDHA (307066447).
  2-(alpha-Hydroxypropyl)thiamine diphosphate + Enzyme N6-(lipoyl)lysine <=> Enzyme N6-(S-propyldihydrolipoyl)lysine + Thiamin diphosphate (R10997, EC 1.2.4.4). Catalysed by 2-oxoisovalerate dehydrogenase E1 component subunit alpha: BCKDHA.
  Enzyme N6-(dihydrolipoyl)lysine => Enzyme N6-(lipoyl)lysine. Enzyme N6-(dihydrolipoyl)lysine + NAD+ <=> Enzyme N6-(lipoyl)lysine + NADH + H+ (R07618, EC 1.8.1.4). Catalysed by dihydrolipoyl dehydrogenase: LOC307049293 (307049293), LOC307057455 (307057455), DLD (307057827).
  Acetyl-CoA => Malonyl-CoA. ATP + Acetyl-CoA + HCO3- <=> ADP + Orthophosphate + Malonyl-CoA (R00742, EC 6.4.1.2). Catalysed by acetyl-CoA carboxylase / biotin carboxylase 2: ACACB (307062238).
  Malonyl-CoA => Acetyl-CoA. Malonyl-CoA <=> Acetyl-CoA + CO2 (R00233, EC 4.1.1.9). Catalysed by malonyl-CoA decarboxylase: MLYCD (307066417).
  Succinate <=> Succinyl-CoA. GTP + Succinate + CoA <=> GDP + Orthophosphate + Succinyl-CoA (R00432, EC 6.2.1.4). Catalysed by succinyl-CoA synthetase alpha subunit: SUCLG1 (307064842); succinyl-CoA synthetase beta subunit: SUCLG2 (307059504), SUCLA2 (307064870).
  2-Hydroxybutanoic acid <=> 2-Oxobutanoate. 2-Hydroxybutanoic acid + NAD+ <=> 2-Oxobutanoate + NADH + H+ (R01000, EC 1.1.1.27). Catalysed by L-lactate dehydrogenase: LOC307056100 (307056100), LDHA (307056317), LOC307056319 (307056319), LDHB (307060105), LDHAL6B (307061476), LOC307063429 (307063429), LOC307069477 (307069477).
